Protoheme biosynthesis in Allotamlana fucoidanivorans

Class: Porphyrin-containing compound metabolism. Proteins placed by automatic annotation (unreviewed entries).

Sub-pathway: protoheme from protoporphyrin-IX
Step 1 of 1: protoporphyrin ferrochelatase (EC 4.98.1.1); coproporphyrin ferrochelatase (EC 4.99.1.9). Genes: hemH (FGF67_01625, A0A5C4SS48)
  heme b + 2 H(+) = protoporphyrin IX + Fe(2+) [RHEA:22584]
  Fe-coproporphyrin III + 2 H(+) = coproporphyrin III + Fe(2+) [RHEA:49572]
